Tyrosine, Tryptophan, and Phenylalanine Metabolism in Siphonobacter aquaeclarae DSM 21668
Subsystem of EMBL GEMs Siphonobacter aquaeclarae DSM 21668, a genome-scale metabolic model of Siphonobacter aquaeclarae DSM 21668. It holds 19 reactions and 24 genes.
The model file names no subsystems; reactions are grouped by the subsystem or pathway that their identifiers have in BiGG, VMH, KEGG or MetaCyc, so a group may be only a fragment of its pathway.

1. 3-deoxy-D-arabino-heptulosonate 7-phosphate synthetase, EC 2.5.1.54
   D-Erythrose 4-phosphate + H2O + Phosphoenolpyruvate => 2-Dehydro-3-deoxy-D-arabino-heptonate 7-phosphate + Phosphate  (cytosol)
   Genes: WP_093208435.1

2. 3-dehydroquinate synthase, EC 4.2.3.4
   2-Dehydro-3-deoxy-D-arabino-heptonate 7-phosphate => 3-Dehydroquinate + Phosphate  (cytosol)
   Genes: WP_093198673.1 or WP_093202755.1 or WP_093202885.1

3. 3-dehydroquinate dehydratase, irreversible, EC 4.2.1.10
   3-Dehydroquinate => 3-Dehydroshikimate + H2O  (cytosol)
   Genes: WP_093199444.1

4. Shikimate dehydrogenase, EC 1.1.1.282
   3-Dehydroshikimate + H+ + NADPH <=> NADP+ + Shikimate  (cytosol)
   Genes: WP_093207594.1

5. Shikimate kinase, EC 2.7.1.71
   ATP + Shikimate => ADP + H+ + Shikimate 5-phosphate  (cytosol)
   Genes: WP_093202885.1

6. 3-phosphoshikimate 1-carboxyvinyltransferase, EC 2.5.1.19
   Phosphoenolpyruvate + Shikimate 5-phosphate <=> 5-O-(1-Carboxyvinyl)-3-phosphoshikimate + Phosphate  (cytosol)
   Genes: WP_093205130.1

7. Chorismate synthase, EC 4.2.3.5
   5-O-(1-Carboxyvinyl)-3-phosphoshikimate => Chorismate + Phosphate  (cytosol)
   Genes: WP_093202089.1

8. Anthranilate synthase, EC 4.1.3.27
   Chorismate + L-Glutamine => Anthranilate + L-Glutamate + H+ + Pyruvate  (cytosol)
   Genes: WP_093199757.1 or WP_093199759.1 or (WP_093199759.1 and WP_093201347.1)

9. Anthranilate phosphoribosyltransferase, EC 2.4.2.18
   Anthranilate + 5-Phospho-alpha-D-ribose 1-diphosphate => Diphosphate + N-(5-Phospho-D-ribosyl)anthranilate  (cytosol)
   Genes: WP_093199757.1 or WP_093199759.1

10. Phosphoribosylanthranilate isomerase (irreversible), EC 5.3.1.24
   N-(5-Phospho-D-ribosyl)anthranilate => 1-(2-Carboxyphenylamino)-1-deoxy-D-ribulose 5-phosphate  (cytosol)
   Genes: WP_093207511.1

11. Indole-3-glycerol-phosphate synthase, EC 4.1.1.48
   1-(2-Carboxyphenylamino)-1-deoxy-D-ribulose 5-phosphate + H+ => C'-(3-Indolyl)-glycerol 3-phosphate + CO2 + H2O  (cytosol)
   Genes: WP_093207510.1

12. Tryptophan synthase (indoleglycerol phosphate), EC 4.2.1.20
   C'-(3-Indolyl)-glycerol 3-phosphate + L-Serine => Glyceraldehyde 3-phosphate + H2O + L-Tryptophan  (cytosol)
   Genes: WP_093207531.1 or (WP_093207048.1 and WP_093207531.1)

13. Tryptophan synthase (indoleglycerol phosphate), EC 4.2.1.20
   C'-(3-Indolyl)-glycerol 3-phosphate => Glyceraldehyde 3-phosphate + Indole  (cytosol)
   Genes: WP_093207531.1

14. Tryptophan synthase (indole), EC 4.2.1.20
   Indole + L-Serine => H2O + L-Tryptophan  (cytosol)
   Genes: WP_093207048.1 or WP_093207570.1

15. Phenylalanine transaminase, EC 2.6.1.9
   2-Oxoglutarate + L-Phenylalanine <=> L-Glutamate + Phenylpyruvate  (cytosol)
   Genes: WP_093197399.1 or WP_093198250.1 or WP_093200048.1 or WP_093201563.1 or WP_093203136.1 or WP_093205419.1

16. Tyrosine transaminase, EC 2.6.1.1, 2.6.1.5, 2.6.1.57
   2-Oxoglutarate + L-Tyrosine <=> 3-(4-Hydroxyphenyl)pyruvate + L-Glutamate  (cytosol)
   Genes: WP_093197399.1 or WP_093198250.1 or WP_093200048.1 or WP_093201563.1 or WP_093203136.1 or WP_093205419.1

17. Chorismate mutase, EC 5.4.99.5
   Chorismate => Prephenate  (cytosol)
   Genes: WP_093198357.1

18. Prephenate dehydrogenase, EC 1.3.1.12
   NAD+ + Prephenate => 3-(4-Hydroxyphenyl)pyruvate + CO2 + NADH  (cytosol)
   Genes: WP_093200047.1

19. Prephenate dehydratase, EC 4.2.1.91
   H+ + Prephenate => CO2 + H2O + Phenylpyruvate  (cytosol)
   Genes: WP_093198357.1